Organism: Tarenaya hassleriana
Source: MapMan bin assignment (PLAZA 5.0)

Genes assigned to this bin (2):
- THA.LOC104802556
- THA.LOC104820245

MapMan bin: Protein biosynthesis > ribosome biogenesis > small ribosomal subunit (SSU) > SSU processome > pre-40S ribosomal subunit nuclear assembly > assembly factor (UTP11)
Identifier: 17.1.3.2.1.12
Parent bin: Protein biosynthesis > ribosome biogenesis > small ribosomal subunit (SSU) > SSU processome > pre-40S ribosomal subunit nuclear assembly
